A KEGG organism pathway
Organism: Microcystis sp. MC19 (Prokaryotes > Bacteria > Cyanobacteriota > Microcystis)
The steps and any description are KEGG's general ones. This genome's genes are matched to them by orthology.
Only part of this genome's gene assignments is listed here.

[Genes]
  B5D77_08055: colanic acid biosynthesis acetyltransferase WcaF [K03818; EC 2.3.1.-]

The pathway described above: Exopolysaccharide biosynthesis - Microcystis sp. MC19
KEGG pathway miq00543
Class: Metabolism > Glycan biosynthesis and metabolism
